Gut microbiome atlas model msp_1667: Vitamin B6 metabolism
Organism: unclassified Christensenellaceae-Catabacteriaceae (metagenomic species pangenome msp_1667)
5 reactions.
The model file names no subsystems; reactions are grouped by the subsystem or pathway that their identifiers have in BiGG, VMH, KEGG or MetaCyc, so a group may be only a fragment of its pathway.

- ATP + Pyridoxal => ADP + Pyridoxal phosphate in the cytosol. ATP:pyridoxal 5'-phosphotransferase (EC 2.7.1.35), no gene assigned.
- NADPH + H+ + Pyridoxal => NADP + Pyridoxol in the cytosol. Pyridoxine:NADP+ 4-oxidoreductase (EC 1.1.1.65), no gene assigned.
- 2-Oxoglutarate + 4-(Phosphonooxy)-threonine <=> L-Glutamate + 2-Oxo-3-hydroxy-4-phosphobutanoate in the cytosol. O-Phospho-4-hydroxy-L-threonine:2-oxoglutarate aminotransferase (EC 2.6.1.52), no gene assigned.
- NAD + 4-(Phosphonooxy)-threonine <=> NADH + H+ + 2-Amino-3-oxo-4-phosphonooxybutyrate in the cytosol. NAD-dependent threonine 4-phosphate dehydrogenase (EC 1.1.1.262), no gene assigned.
- H+ + 2-Amino-3-oxo-4-phosphonooxybutyrate => CO2 + 3-Amino-2-oxopropyl phosphate in the cytosol. rxn05116, no gene assigned.